One subsystem of EMBL GEMs Cetobacterium ceti ATCC 700028, a genome-scale metabolic model of Cetobacterium ceti ATCC 700028: 85 reactions and 66 genes.
The model file names no subsystems; reactions are grouped by the subsystem or pathway that their identifiers have in BiGG, VMH, KEGG or MetaCyc, so a group may be only a fragment of its pathway.

- Apoprotein + CoA → Acyl carrier protein + H+ + Adenosine 3',5'-bisphosphate in the cytosol. Acyl-carrier protein synthase (EC 2.7.8.7), encoded by WP_078694586.1.
- Chorismate + L-Glutamine → 4-amino-4-deoxychorismate + L-Glutamate in the cytosol. 4-amino-4-deoxychorismate synthase (EC 2.6.1.85), encoded by WP_078694225.1 and WP_078694226.1.
- 4-amino-4-deoxychorismate → 4-Aminobenzoate + H+ + Pyruvate in the cytosol. 4-aminobenzoate synthase (EC 4.1.3.38), encoded by WP_078692686.1 or WP_078694227.1.
- 4-Aminobenzoate + 6-hydroxymethyl-dihydropterin pyrophosphate → Dihydropteroate + Diphosphate in the cytosol. Dihydropteroate synthase (EC 2.5.1.15), encoded by WP_078694177.1.
- ATP + Dihydropteroate + L-Glutamate → ADP + 7,8-Dihydrofolate + H+ + Phosphate in the cytosol. Dihydrofolate synthase (EC 6.3.2.17), encoded by WP_078692795.1 or WP_078694177.1.
- 7,8-Dihydrofolate + H+ + NADPH ⇌ NADP+ + 5,6,7,8-Tetrahydrofolate in the cytosol. Dihydrofolate reductase (EC 1.5.1.3), encoded by WP_078693040.1.
- Glyceraldehyde 3-phosphate + H+ + Pyruvate → CO2 + 1-deoxy-D-xylulose 5-phosphate in the cytosol. 1-deoxy-D-xylulose 5-phosphate synthase (EC 2.2.1.7), encoded by WP_078694184.1.
- 1-deoxy-D-xylulose 5-phosphate + H+ + NADPH → 2-C-methyl-D-erythritol 4-phosphate + NADP+ in the cytosol. 1-deoxy-D-xylulose reductoisomerase (EC 1.1.1.267), encoded by WP_078694630.1.
- 2-C-methyl-D-erythritol 4-phosphate + CTP + H+ → 4-(cytidine 5'-diphospho)-2-C-methyl-D-erythritol + Diphosphate in the cytosol. 2-C-methyl-D-erythritol 4-phosphate cytidylyltransferase (EC 2.7.7.60), encoded by WP_078694204.1.
- 4-(cytidine 5'-diphospho)-2-C-methyl-D-erythritol + ATP → 2-phospho-4-(cytidine 5'-diphospho)-2-C-methyl-D-erythritol + ADP + H+ in the cytosol. 4-(cytidine 5'-diphospho)-2-C-methyl-D-erythritol kinase (EC 2.7.1.148), encoded by WP_078694389.1.
- 2-phospho-4-(cytidine 5'-diphospho)-2-C-methyl-D-erythritol → 2-C-methyl-D-erythritol 2,4-cyclodiphosphate + CMP in the cytosol. 2-C-methyl-D-erythritol 2,4-cyclodiphosphate synthase (EC 4.6.1.12), encoded by WP_078694776.1.
- 2-C-methyl-D-erythritol 2,4-cyclodiphosphate + NADH → 1-hydroxy-2-methyl-2-(E)-butenyl 4-diphosphate + H2O + NAD+ in the cytosol. 2C-methyl-D-erythritol 2,4 cyclodiphosphate dehydratase, encoded by WP_078693207.1 or WP_078693643.1.
- H+ + 1-hydroxy-2-methyl-2-(E)-butenyl 4-diphosphate + NADH → Dimethylallyl diphosphate + H2O + NAD+ in the cytosol. 1-hydroxy-2-methyl-2-(E)-butenyl 4-diphosphate reductase (dmpp) (EC 1.17.1.2), encoded by WP_078692749.1.
- Dimethylallyl diphosphate + Isopentenyl diphosphate → Geranyl diphosphate + Diphosphate in the cytosol. Dimethylallyltranstransferase (EC 2.5.1.1), encoded by WP_078693197.1.
- Geranyl diphosphate + Isopentenyl diphosphate → Farnesyl diphosphate + Diphosphate in the cytosol. Geranyltranstransferase (EC 2.5.1.10), encoded by WP_078693197.1.
- Farnesyl diphosphate + 5 Isopentenyl diphosphate → All-trans-Octaprenyl diphosphate + 5 Diphosphate in the cytosol. Octaprenyl pyrophosphate synthase (EC 2.5.1.90), no gene assigned.
- 1,4-Dihydroxy-2-naphthoate + All-trans-Octaprenyl diphosphate → 2-Demethylmenaquinone 8 + CO2 + H+ + Diphosphate in the cytosol. 1,4-dihydroxy-2-naphthoate octaprenyltransferase, no gene assigned.
- 2-Demethylmenaquinone 8 + S-Adenosyl-L-methionine → S-Adenosyl-L-homocysteine + H+ + Menaquinone 8 in the cytosol. S-adenosylmethione:2-demethylmenaquinone methyltransferase, encoded by WP_078693703.1 or WP_078693705.1.
- Farnesyl diphosphate + 8 Isopentenyl diphosphate → 8 Diphosphate + Undecaprenyl diphosphate in the cytosol. Undecaprenyl diphosphate synthase (EC 2.5.1, 2.5.1.31, 2.5.1.), encoded by WP_078694628.1.
- H+ + 1-hydroxy-2-methyl-2-(E)-butenyl 4-diphosphate + NADH → H2O + Isopentenyl diphosphate + NAD+ in the cytosol. 1-hydroxy-2-methyl-2-(E)-butenyl 4-diphosphate reductase (ipdp) (EC 1.17.1.2), encoded by WP_078692749.1.
- ATP + L-Cysteine + 1-deoxy-D-xylulose 5-phosphate + L-Tyrosine → 4-Methyl-5-(2-phosphoethyl)-thiazole + L-Alanine + AMP + CO2 + H+ + H2O + Diphosphate + 4-Hydroxy-benzyl alcohol in the cytosol. Thiazole phosphate synthesis, encoded by WP_078693837.1.
- 2-Methyl-4-amino-5-hydroxymethylpyrimidine diphosphate + 4-Methyl-5-(2-phosphoethyl)-thiazole + H+ → Diphosphate + Thiamin monophosphate in the cytosol. Thiamine-phosphate diphosphorylase (EC 2.5.1.3), encoded by WP_078693614.1.
- ATP + Thiamin monophosphate → ADP + Thiamine diphosphate in the cytosol. Thiamine-phosphate kinase (EC 2.7.4.16), encoded by WP_078692681.1.
- 2 H2O + Thiamine diphosphate → H+ + 2 Phosphate + Thiamin in the cytosol. Acidphosphatase (EC 3.1.3.2), no gene assigned.
- ATP + Thiamin → ADP + H+ + Thiamin monophosphate in the cytosol. Thiamine kinase (EC 2.7.1.89), encoded by WP_078694631.1.
- ATP + Dehydroglycine + 1-deoxy-D-xylulose 5-phosphate + H+ + IscS with bound sulfur + NADPH → 4-Methyl-5-(2-phosphoethyl)-thiazole + AMP + CO2 + 2 H2O + IscS sulfur acceptor protein + NADP+ + Diphosphate in the cytosol. Thiazole phosphate synthesis, no gene assigned.
- L-Cysteine + IscS sulfur acceptor protein → L-Alanine + IscS with bound sulfur in the cytosol. ISC Cysteine desulfuration, encoded by WP_078694674.1.
- [2Fe-1S] desulfurated iron-sulfur cluster + IscS with bound sulfur + IscU scaffold protein → 4 H+ + IscS sulfur acceptor protein + IscU with bound [2Fe-2S] cluster in the cytosol. ISC [2Fe-2S] regeneration, encoded by WP_078694673.1 and WP_078694674.1.
- 4 H+ + IscU with bound [2Fe-2S] cluster → [2Fe-2S] iron-sulfur cluster + IscU scaffold protein in the cytosol. ISC [2Fe-2S] Transfer, encoded by WP_078694673.1 and WP_078694674.1.
- [2Fe-2S] iron-sulfur cluster + S-Adenosyl-L-methionine + Dethiobiotin → [2Fe-1S] desulfurated iron-sulfur cluster + Biotin + 5'-Deoxyadenosine + H+ + L-Methionine in the cytosol. Biotin synthase, encoded by WP_078694571.1.
- Dethiobiotin + 2 Sulfur ⇌ Biotin + Hydrogen sulfide in the cytosol. Biotin synthase (EC 2.8.1.6), encoded by WP_078693838.1.
- 5'-Deoxyadenosine + H2O → 5'-deoxyribose + Adenine in the cytosol. 5'-deoxyadenosine nuclosidase, no gene assigned.
- ATP + L-Glutamate + TRNA (Glu) → AMP + L-Glutamyl-tRNA(Glu) + Diphosphate in the cytosol. Glutamyl-tRNA synthetase (EC 6.1.1.24), encoded by WP_078694589.1.
- L-Glutamyl-tRNA(Glu) + H+ + NADPH → L-Glutamate 1-semialdehyde + NADP+ + TRNA (Glu) in the cytosol. Glutamyl-tRNA reductase (EC 1.2.1.70), encoded by WP_078694424.1.
- L-Glutamate 1-semialdehyde ⇌ 5-Amino-4-oxopentanoate in the cytosol. Glutamate-1-semialdehyde aminotransferase (EC 5.4.3.8), encoded by WP_078694420.1.
- 2 5-Amino-4-oxopentanoate → H+ + 2 H2O + Porphobilinogen in the cytosol. Porphobilinogen synthase (EC 4.2.1.24), encoded by WP_078694421.1.
- H2O + 4 Porphobilinogen → Hydroxymethylbilane + 4 Ammonium in the cytosol. Hydroxymethylbilane synthase (EC 4.3.1.8), encoded by WP_078694423.1.
- Hydroxymethylbilane → H2O + Uroporphyrinogen III in the cytosol. Uroporphyrinogen-III synthase (EC 4.2.1.75), encoded by WP_078694422.1.
- 2 S-Adenosyl-L-methionine + Uroporphyrinogen III → 2 S-Adenosyl-L-homocysteine + Dihydrosirohydrochlorin + H+ in the cytosol. Uroporphyrinogen methyltransferase (EC 2.1.1.107), encoded by WP_078694419.1 or WP_078694422.1.
- Dihydrosirohydrochlorin + NAD+ → H+ + NADH + Sirohydrochlorin in the cytosol. Sirohydrochlorin dehydrogenase (NAD) (EC 1.3.1.76), encoded by WP_078694419.1.
- Fe2+ + Sirohydrochlorin → 3 H+ + Siroheme in the cytosol. Sirohydrochlorin ferrochelatase (EC 4.99.1.4), encoded by WP_078694419.1.
- 4 H+ + Uroporphyrinogen III → 4 CO2 + Coproporphyrinogen III in the cytosol. Uroporphyrinogen decarboxylase (uroporphyrinogen III) (EC 4.1.1.37), no gene assigned.
- Coproporphyrinogen III + 2 H+ + O2 → 2 CO2 + 2 H2O + Protoporphyrinogen IX in the cytosol. Coproporphyrinogen oxidase (O2 required) (EC 1.3.3.3), encoded by WP_078692643.1 or WP_078694582.1.
- 1.5 O2 + Protoporphyrinogen IX → 3 H2O + Protoporphyrin in the cytosol. Protoporphyrinogen oxidase (aerobic) (EC 1.3.3.4), encoded by WP_078693201.1.
- Fe2+ + Protoporphyrin → 2 H+ + Protoheme in the cytosol. Ferrochelatase (EC 4.99.1.1), no gene assigned.
- 5-amino-1-(5-phospho-D-ribosyl)imidazole + H2O → 4-Amino-2-methyl-5-phosphomethylpyrimidine + 2 Formate + 4 H+ in the cytosol. 4-amino-2-methyl-5-phosphomethylpyrimidine synthetase, no gene assigned.
- 4-Amino-2-methyl-5-phosphomethylpyrimidine + ATP → 2-Methyl-4-amino-5-hydroxymethylpyrimidine diphosphate + ADP in the cytosol. Phosphomethylpyrimidine kinase (EC 2.7.4.7), encoded by WP_078692583.1.
- 2-Methyl-4-amino-5-hydroxymethylpyrimidine diphosphate + H2O → 4-Amino-2-methyl-5-phosphomethylpyrimidine + H+ + Phosphate in the cytosol. 2-Methyl-4-amino-5-hydroxymethylpyrimidine diphosphatase, encoded by WP_078693813.1.
- L-Aspartate + H+ → Beta-Alanine + CO2 in the cytosol. Aspartate 1-decarboxylase (EC 4.1.1.15), encoded by WP_078692908.1.
- S-Adenosyl-L-methionine + Dethiobiotin + Sulfur → Biotin + 5'-Deoxyadenosine + H+ + L-Methionine in the cytosol. Biotin synthase (EC 2.8.1.6), encoded by WP_078694571.1.
- D-Ribulose 5-phosphate → 3,4-dihydroxy-2-butanone 4-phosphate + Formate + H+ in the cytosol. 3,4-Dihydroxy-2-butanone-4-phosphate synthase (EC 4.1.99.12), encoded by WP_078693594.1.
- 4-(1-D-Ribitylamino)-5-aminouracil + 3,4-dihydroxy-2-butanone 4-phosphate → 6,7-Dimethyl-8-(1-D-ribityl)lumazine + 2 H2O + Phosphate in the cytosol. Riboflavin synthase (EC 2.5.1.78), encoded by WP_078693595.1 or WP_078693596.1 or (WP_078693595.1 and WP_078693596.1).
- 2 6,7-Dimethyl-8-(1-D-ribityl)lumazine → 4-(1-D-Ribitylamino)-5-aminouracil + Riboflavin in the cytosol. Riboflavin synthase (EC 2.5.1.9), encoded by WP_078693595.1 or WP_078693596.1 or (WP_078693595.1 and WP_078693596.1).
- ATP + Riboflavin → ADP + FMN + H+ in the cytosol. Riboflavin kinase (EC 2.7.1.26), encoded by WP_078692885.1.
- ATP + FMN + H+ → FAD + Diphosphate in the cytosol. FMN adenylyltransferase (EC 2.7.7.2), encoded by WP_078692885.1.
- FMN + H+ + NADH → Reduced FMN + NAD+ in the cytosol. FMN reductase (EC 1.5.1.42), encoded by WP_078694326.1.
- ATP + GDP → AMP + H+ + Guanosine 3',5'-bis(diphosphate) in the cytosol. GDP diphosphokinase (EC 2.7.6.5), encoded by WP_078692744.1.
- H2O + Guanosine 3',5'-bis(diphosphate) → GDP + Diphosphate in the cytosol. Guanosine-3',5'-bis(diphosphate) 3'-diphosphatase (EC 3.1.7.2), encoded by WP_078694391.1.
- GTP + H2O → 2-Amino-4-hydroxy-6-(erythro-1,2,3-trihydroxypropyl)dihydropteridine triphosphate + Formate + H+ in the cytosol. GTP cyclohydrolase I (EC 3.5.4.16), encoded by WP_078692690.1.
- 2-Amino-4-hydroxy-6-(erythro-1,2,3-trihydroxypropyl)dihydropteridine triphosphate + H2O → Dihydroneopterin monophosphate + H+ + Diphosphate in the cytosol. Dihydroneopterin triphosphate pyrophosphatase (EC 3.6.1.67), encoded by WP_078693090.1.
- Dihydroneopterin monophosphate + H2O → Dihydroneopterin + Phosphate in the cytosol. Dihydroneopterin monophosphate dephosphorylase (EC 3.6.1.-), encoded by WP_078693090.1.
- Dihydroneopterin ⇌ 6-hydroxymethyl dihydropterin + Glycolaldehyde in the cytosol. Dihydroneopterin aldolase reversible (EC 4.1.2.25), encoded by WP_078692799.1.
- 6-hydroxymethyl dihydropterin + ATP → 6-hydroxymethyl-dihydropterin pyrophosphate + AMP + H+ in the cytosol. 6-hydroxymethyl-dihydropterin pyrophosphokinase (EC 2.7.6.3), no gene assigned.
- GTP + 3 H2O → 2,5-Diamino-6-(ribosylamino)-4-(3H)-pyrimidinone 5'-phosphate + Formate + 2 H+ + Diphosphate in the cytosol. GTP cyclohydrolase II (25drapp) (EC 3.5.4.25), encoded by WP_078693594.1.
- 2,5-Diamino-6-(ribosylamino)-4-(3H)-pyrimidinone 5'-phosphate + H+ + H2O → 5-Amino-6-(5'-phosphoribosylamino)uracil + Ammonium in the cytosol. Diaminohydroxyphosphoribosylaminopryrimidine deaminase (25drapp) (EC 3.5.4.26), no gene assigned.
- 5-Amino-6-(5'-phosphoribosylamino)uracil + H+ + NADPH → 5-Amino-6-(5'-phosphoribitylamino)uracil + NADP+ in the cytosol. 5-amino-6-(5-phosphoribosylamino)uracil reductase (EC 1.1.1.193), encoded by WP_078693753.1 or (WP_078693595.1 and WP_078693596.1).
- 5-Amino-6-(5'-phosphoribitylamino)uracil + H2O → 4-(1-D-Ribitylamino)-5-aminouracil + Phosphate in the cytosol. Pyrimidine phosphatase (EC 3.1.3.-), encoded by WP_078693595.1 and WP_078693596.1.
- ATP + GTP → AMP + Guanosine 3'-diphosphate 5'-triphosphate + H+ in the cytosol. GTP diphosphokinase (EC 2.7.6.5), encoded by WP_078692744.1 or WP_078692856.1.
- Guanosine 3'-diphosphate 5'-triphosphate + H2O → GTP + Diphosphate in the cytosol. Guanosine 3'-diphosphate 5'-triphosphate 3'-diphosphatase (EC 3.1.7.2), encoded by WP_078694391.1.
- 4-Methyl-5-(2-hydroxyethyl)-thiazole + ATP → 4-Methyl-5-(2-phosphoethyl)-thiazole + ADP + H+ in the cytosol. Hydroxyethylthiazole kinase (EC 2.7.1.50), encoded by WP_078692914.1.
- 4-Amino-5-hydroxymethyl-2-methylpyrimidine + ATP → 4-Amino-2-methyl-5-phosphomethylpyrimidine + ADP + H+ in the cytosol. Hydroxymethylpyrimidine kinase (ATP) (EC 2.7.1.49), encoded by WP_078692583.1.
- H2O + NAD+ → AMP + 2 H+ + NMN in the cytosol. NAD diphosphatase (EC 3.6.1.9), encoded by WP_078694575.1.
- ATP + H+ + NMN → NAD+ + Diphosphate in the cytosol. Nicotinamide-nucleotide adenylyltransferase (EC 2.7.7.18), encoded by WP_078692672.1.
- ATP + NAD+ → ADP + H+ + NADP+ in the cytosol. NAD kinase (EC 2.7.1.23), encoded by WP_078693256.1.
- ATP + Deamino-NAD+ + Ammonium → AMP + H+ + NAD+ + Diphosphate in the cytosol. NAD synthase (nh3) (EC 6.3.1.5), encoded by WP_078694178.1 and WP_078694203.1.
- H2O + Nicotinamide → Nicotinate + Ammonium in the cytosol. Nicotinamidase (EC 3.5.1.19), no gene assigned.
- O-Succinylbenzoyl-CoA → CoA + 1,4-Dihydroxy-2-naphthoate in the cytosol. Naphthoate synthase (EC 4.1.3.36), no gene assigned.
- ATP + (R)-Pantothenate → D-4'-Phosphopantothenate + ADP + H+ in the cytosol. Pantothenate kinase (EC 2.7.1.33), encoded by WP_078692852.1 or WP_078692973.1.
- D-4'-Phosphopantothenate + CTP + L-Cysteine → N-((R)-4-Phosphopantothenoyl)-L-cysteine + CMP + H+ + Diphosphate in the cytosol. Phosphopantothenate-cysteine ligase (EC 6.3.2.5), encoded by WP_078694752.1.
- N-((R)-4-Phosphopantothenoyl)-L-cysteine + H+ → CO2 + Pantetheine 4'-phosphate in the cytosol. Phosphopantothenoylcysteine decarboxylase (EC 4.1.1.36), encoded by WP_078694752.1.
- ATP + H+ + Pantetheine 4'-phosphate → Dephospho-CoA + Diphosphate in the cytosol. Pantetheine-phosphate adenylyltransferase (EC 2.7.7.3), encoded by WP_078693222.1.
- ATP + Dephospho-CoA → ADP + CoA + H+ in the cytosol. Dephospho-CoA kinase (EC 2.7.1.24), encoded by WP_078694558.1.
- S-Adenosyl-L-methionine + NADPH + L-Tyrosine → P-Cresol + 5'-Deoxyadenosine + Dehydroglycine + H+ + L-Methionine + NADP+ in the cytosol. Tyrosine lyase (EC 4.1.99.19), encoded by WP_078693617.1.
- H2O + Pyridoxine 5'-phosphate → Phosphate + Pyridoxine in the cytosol. Pyridoxine 5-phosphate phosphatase (EC 3.1.3.74), encoded by WP_078693864.1.
- ATP + Pyridoxine → ADP + H+ + Pyridoxine 5'-phosphate in the cytosol. Pyridoxine kinase (EC 2.7.1.35), no gene assigned.

Subsystem: Cofactor and Prosthetic Group Biosynthesis